MapMan bin: Protein homeostasis > proteolysis > serine-type peptidase activities
Species: Triticum aestivum
Database: MapMan bin assignment (PLAZA 5.0)
Identifier: 19.4.2
Parent bin: Protein homeostasis > proteolysis
Child terms with annotated genes: Protein homeostasis > proteolysis > serine-type peptidase activities > S8-class protease (subtilisin) families (74); Protein homeostasis > proteolysis > serine-type peptidase activities > S9-class plastidial glutamyl peptidase (CGEP) (5); Protein homeostasis > proteolysis > serine-type peptidase activities > S10-class serine carboxypeptidase (SCPL) (208); Protein homeostasis > proteolysis > serine-type peptidase activities > S1-class protease (Deg) (31); Protein homeostasis > proteolysis > serine-type peptidase activities > S16-class protease (LON) (26); Protein homeostasis > proteolysis > serine-type peptidase activities > S49-class plastidial protease (SppA) (3); Protein homeostasis > proteolysis > serine-type peptidase activities > S54-class protease (RBL)) (58); Protein homeostasis > proteolysis > serine-type peptidase activities > S28-class serine carboxypeptidase (27); Protein homeostasis > proteolysis > serine-type peptidase activities > mitochondrion Clp-type protease complex (12); Protein homeostasis > proteolysis > serine-type peptidase activities > chloroplast Clp-type protease complex (49)

Protein homeostasis > proteolysis > serine-type peptidase activities > S8-class protease (subtilisin) families (74):
LOC100192160 LOC123046197 LOC123046254 LOC123051076 LOC123054075 LOC123054124 LOC123057048 LOC123057229 LOC123062010 LOC123062183 LOC123063046 LOC123070712 LOC123070916 LOC123079122 LOC123079299 LOC123080252 LOC123083106 LOC123084878 LOC123085194 LOC123086852 LOC123089327 LOC123091124 LOC123092800 LOC123093231 LOC123095195
LOC123096124 LOC123098093 LOC123098477 LOC123098746 LOC123103748 LOC123104531 LOC123105112 LOC123107208 LOC123110188 LOC123111964 LOC123112327 LOC123112811 LOC123113405 LOC123121532 LOC123121856 LOC123122294 LOC123122923 LOC123128628 LOC123132611 LOC123133932 LOC123137711 LOC123138516 LOC123145014 LOC123148665 LOC123149298
LOC123150099 LOC123152061 LOC123154733 LOC123156970 LOC123157019 LOC123157619 LOC123159906 LOC123163210 LOC123164898 LOC123165025 LOC123167330 LOC123168342 LOC123169567 LOC123182150 LOC123189951 LOC123190019 LOC123190341 TraesCS3A03G0899300 TraesCS3B03G1023500 TraesCS3D03G0825700 TraesCS5D03G0083700 TraesCS6A03G0341700 TraesCS6A03G0669600 TraesCS6A03G0871500

Protein homeostasis > proteolysis > serine-type peptidase activities > S9-class plastidial glutamyl peptidase (CGEP) (5):
LOC123043597, LOC123051463, LOC123085666, LOC123097679, LOC123187401

Protein homeostasis > proteolysis > serine-type peptidase activities > S10-class serine carboxypeptidase (SCPL) (208):
LOC123108354, TraesCS2D03G0188600, LOC123091381, LOC123107173, LOC123095996, LOC123095152, LOC123083987, LOC123116588, LOC123182510, LOC123172256, LOC123116296, LOC123190619, LOC123144328, LOC123046384, TraesCS5A03G0605200, LOC123168579, LOC123100212, LOC123187252, LOC123086747, LOC123116297, LOC123131724, TraesCS1B03G0280400, LOC123078732, LOC123167376, TraesCS3B03G0265300,
LOC123101377, LOC123107449, LOC123074874, LOC123184846, LOC123124924, LOC123051280, LOC123051772, LOC123189839, LOC123172358, LOC123150519, LOC123122618, TraesCS4D03G0112900, LOC123072133, LOC123039241, LOC123107171, LOC123094202, LOC123091711, LOC123049770, LOC123190122, LOC123165118, LOC123129538, LOC123060322, LOC123116291, LOC123185442, LOC123062498,
LOC123093364, LOC123182431, LOC123054232, LOC123129911, LOC123068840, LOC123063225, LOC123090977, LOC123124925, LOC123191739, LOC123177784, LOC123086990, LOC123161709, LOC123101784, LOC123122220, LOC123136415, LOC123077664, LOC543105, LOC123090973, LOC123160010, TraesCS4B03G0133800, LOC123083986, LOC123091703, LOC123077337, LOC123069506, LOC123143145,
LOC123079158, LOC123084332, TraesCS4D03G0019000, LOC123116299, LOC123120614, TraesCS4B03G0133600, TraesCS6D03G0145000, LOC123158385, LOC123166880, LOC123107168, LOC123086992, LOC123121913, LOC123081655, LOC123077998, LOC123071305, LOC123152400, LOC123187679, LOC123190121, LOC123127685, LOC123046387, LOC123086544, TraesCS7A03G0004100, LOC123084731, LOC123040166, LOC123053055,
LOC123116292, LOC123078009, LOC123144904, LOC123060572, LOC123054231, LOC123150405, TraesCS1D03G0992000, LOC123182613, LOC123127275, LOC123098973, LOC123183266, TraesCS5A03G0654300, LOC123168605, LOC123107246, LOC123181263, LOC123159683, LOC123080409, LOC123121762, LOC100037540, LOC123166787, LOC123172725, LOC123053173, LOC123058561, LOC123150508, LOC123043905,
LOC123054776, LOC123124919, LOC123104014, LOC123046945, LOC123101384, TraesCS5A03G0612400, LOC123098636, LOC123145895, LOC123069504, TraesCS4D03G0018900, LOC123137572, LOC123046386, LOC123071080, LOC123096353, LOC123159565, LOC123128757, LOC123133552, LOC123058227, LOC123116294, LOC123064935, LOC123191370, TraesCS4A03G0757400, LOC123096686, LOC123046067, LOC123165670,
TraesCS6A03G0159300, LOC123095997, LOC123121915, LOC123095995, LOC123047117, LOC123101382, LOC123086326, LOC123136882, LOC123095130, LOC123143099, LOC123116293, LOC123154963, TraesCS5A03G0612700, LOC123139087, LOC123054234, LOC123124920, LOC123101381, LOC123096221, LOC123187119, LOC123062311, LOC123120615, LOC123056846, LOC123053948, LOC123135574, TraesCS2A03G0678600,
LOC123124923, LOC123172254, LOC123096019, LOC123104155, LOC123081696, LOC123154672, LOC123116587, TraesCS3B03G0372600, LOC123069134, LOC123156888, LOC123045335, LOC123090978, TraesCS4B03G0201100, LOC123093730, LOC123104450, LOC123051771, LOC123124926, LOC123125194, LOC123116298, TraesCS5A03G0612900, LOC123154020, LOC123039109, LOC123079645, LOC123190120, LOC123100127,
LOC123121763, LOC123086993, LOC123167764, LOC123145267, LOC123147553, LOC123107169, LOC123093731, LOC123112392

Protein homeostasis > proteolysis > serine-type peptidase activities > S1-class protease (Deg) (31):
- LOC123038322 (protease Do-like 2, chloroplastic)
- LOC123045662 (protease Do-like 8, chloroplastic)
- LOC123053537 (protease Do-like 8, chloroplastic)
- LOC123056076 (protease Do-like 10, mitochondrial)
- LOC123061153 (glyoxysomal processing protease, glyoxysomal)
- LOC123086771 (putative protease Do-like 14)
- LOC123091208 (putative protease Do-like 14)
- LOC123096196 (putative protease Do-like 14)
- LOC123102109 (protease Do-like 5, chloroplastic)
- LOC123111884 (protease Do-like 2, chloroplastic)
- LOC123115533 (protease Do-like 5, chloroplastic)
- LOC123119289 (protease Do-like 5, chloroplastic)
- LOC123128169 (protease Do-like 7)
- LOC123128392 (protease Do-like 9)
- LOC123133342 (protease Do-like 10, mitochondrial)
- LOC123136509 (protease Do-like 7)
- LOC123137975 (protease Do-like 7)
- LOC123138252 (protease Do-like 9)
- LOC123138318 (glyoxysomal processing protease, glyoxysomal)
- LOC123145265 (protease Do-like 7)
- LOC123145511 (protease Do-like 9)
- LOC123146936 (protease Do-like 1, chloroplastic)
- LOC123148876 (protease Do-like 9)
- LOC123156307 (protease Do-like 9)
- LOC123164984 (protease Do-like 9)
- LOC123180449 (protease Do-like 2, chloroplastic)
- LOC123182015 (protease Do-like 1, chloroplastic)
- LOC123182035 (protease Do-like 10, mitochondrial)
- LOC123182492 (glyoxysomal processing protease, glyoxysomal)
- LOC123183187 (protease Do-like 1, chloroplastic)
- TraesCS2A03G0805500

Protein homeostasis > proteolysis > serine-type peptidase activities > S16-class protease (LON) (26):
- LOC123044709 (lon protease)
- LOC123182671 (protein cereblon)
- LOC123112830 (lon protease homolog 2, peroxisomal)
- LOC123063546 (protein cereblon)
- LOC123086558 (uncharacterized LOC123086558)
- LOC123043596 (lon protease homolog, mitochondrial)
- LOC123079049 (uncharacterized LOC123079049)
- TraesCS6A03G0168700
- LOC123091401 (uncharacterized LOC123091401)
- TraesCS2D03G0488900
- LOC123096370 (uncharacterized LOC123096370)
- LOC123104555 (lon protease homolog 2, peroxisomal)
- LOC123086089 (LON peptidase N-terminal domain and RING finger protein 1)
- LOC123187399 (lon protease homolog, mitochondrial)
- LOC123140682 (protein cereblon)
- LOC123135928 (lon protease)
- LOC123097288 (LON peptidase N-terminal domain and RING finger protein 1)
- LOC123061945 (uncharacterized LOC123061945)
- LOC543379 (lon protease homolog 2, peroxisomal)
- LOC123130218 (uncharacterized LOC123130218)
- LOC123091904 (LON peptidase N-terminal domain and RING finger protein 3)
- LOC123051462 (lon protease homolog, mitochondrial)
- LOC123135929 (LON peptidase N-terminal domain and RING finger protein 2)
- LOC123131925 (lon protease)
- LOC123070637 (uncharacterized LOC123070637)
- LOC123188460 (lon protease)

Protein homeostasis > proteolysis > serine-type peptidase activities > S49-class plastidial protease (SppA) (3):
- LOC123145370 (serine protease SPPA, chloroplastic)
- LOC123138108 (serine protease SPPA, chloroplastic)
- LOC123128265 (serine protease SPPA, chloroplastic)

Protein homeostasis > proteolysis > serine-type peptidase activities > S54-class protease (RBL)) (58):
LOC123041989 LOC123043264 LOC123043927 LOC123046274 LOC123049653 LOC123050832 LOC123051129 LOC123051791 LOC123054141 LOC123054788 LOC123060123 LOC123061047 LOC123061071 LOC123062139 LOC123062346 LOC123064794 LOC123069639 LOC123069661 LOC123070864 LOC123071121 LOC123071734 LOC123073945 LOC123078118 LOC123078146 LOC123079254
LOC123079482 LOC123086275 LOC123088676 LOC123091759 LOC123093837 LOC123096752 LOC123099060 LOC123103952 LOC123104484 LOC123104878 LOC123106013 LOC123112178 LOC123112772 LOC123113165 LOC123116740 LOC123121719 LOC123122250 LOC123122686 LOC123124002 LOC123128839 LOC123131814 LOC123142081 LOC123152357 LOC123156425 LOC123165333
LOC123180774 LOC123181377 LOC123181921 LOC123187084 LOC123187694 LOC123190034 TraesCS3D03G0868600 TraesCS6B03G1145000

Protein homeostasis > proteolysis > serine-type peptidase activities > S28-class serine carboxypeptidase (27):
LOC123048571, LOC123048593, LOC123070900, LOC123079285, LOC123082109, LOC123094638, LOC123099723, LOC123124855, LOC123124867, LOC123149480, LOC123149482, LOC123155897, LOC123158992, LOC123158993, LOC123158994, LOC123158998, LOC123159533, LOC123163952, LOC123166363, LOC123169770, LOC123169771, LOC123172305, LOC123181301, LOC123181302, TraesCS7A03G1238200,
TraesCS7A03G1238600, TraesCS7B03G1132600

Protein homeostasis > proteolysis > serine-type peptidase activities > mitochondrion Clp-type protease complex (12):
- LOC123080111 (CLP protease regulatory subunit CLPX1, mitochondrial)
- LOC123142021 (CLP protease regulatory subunit CLPX1, mitochondrial)
- LOC123062917 (CLP protease regulatory subunit CLPX1, mitochondrial)
- LOC123144528 (CLP protease regulatory subunit CLPX1, mitochondrial)
- LOC123167378 (ATP-dependent Clp protease proteolytic subunit-related protein 2, chloroplastic)
- LOC123150475 (ATP-dependent Clp protease proteolytic subunit-related protein 2, chloroplastic)
- LOC123182772 (CLP protease regulatory subunit CLPX1, mitochondrial)
- LOC123064390 (CLP protease regulatory subunit CLPX1, mitochondrial)
- LOC123071784 (CLP protease regulatory subunit CLPX1, mitochondrial)
- LOC123137222 (CLP protease regulatory subunit CLPX1, mitochondrial)
- LOC123087871 (ATP-dependent Clp protease proteolytic subunit-related protein 2, chloroplastic)
- TraesCS6A03G0515400

Protein homeostasis > proteolysis > serine-type peptidase activities > chloroplast Clp-type protease complex (49):
- clpP (ATP-dependent Clp protease proteolytic subunit)
- LOC100415860 (ATP-dependent Clp protease proteolytic subunit 6, chloroplastic)
- LOC123043145 (ATP-dependent Clp protease adapter protein CLPS1, chloroplastic)
- LOC123045336 (chaperone protein ClpC1, chloroplastic)
- LOC123045369 (chaperone protein ClpD2, chloroplastic)
- LOC123050969 (ATP-dependent Clp protease proteolytic subunit 4, chloroplastic)
- LOC123051042 (ATP-dependent Clp protease adapter protein CLPS1, chloroplastic)
- LOC123053174 (chaperone protein ClpC1, chloroplastic)
- LOC123053211 (chaperone protein ClpD2, chloroplastic)
- LOC123061092 (ATP-dependent Clp protease proteolytic subunit-related protein 4, chloroplastic)
- LOC123061242 (ATP-dependent Clp protease proteolytic subunit 3, chloroplastic)
- LOC123062153 (clp protease adapter protein ClpF, chloroplastic)
- LOC123069679 (ATP-dependent Clp protease proteolytic subunit-related protein 4, chloroplastic)
- LOC123069877 (ATP-dependent Clp protease proteolytic subunit 3, chloroplastic)
- LOC123070664 (ATP-dependent Clp protease proteolytic subunit-related protein 1, chloroplastic)
- LOC123070880 (clp protease adapter protein ClpF, chloroplastic)
- LOC123078165 (ATP-dependent Clp protease proteolytic subunit-related protein 4, chloroplastic)
- LOC123079268 (clp protease adapter protein ClpF, chloroplastic)
- LOC123085272 (ATP-dependent Clp protease ATP-binding subunit CLPT1, chloroplastic)
- LOC123085673 (ATP-dependent Clp protease proteolytic subunit 5, chloroplastic)
- LOC123085850 (ATP-dependent Clp protease proteolytic subunit-related protein 3, chloroplastic)
- LOC123085952 (ATP-dependent Clp protease proteolytic subunit 6, chloroplastic)
- LOC123086810 (chaperone protein ClpC2, chloroplastic)
- LOC123091163 (chaperone protein ClpC2, chloroplastic)
- LOC123091978 (ATP-dependent Clp protease proteolytic subunit-related protein 3, chloroplastic)
- LOC123092330 (ATP-dependent Clp protease proteolytic subunit 5, chloroplastic)
- LOC123092770 (ATP-dependent Clp protease ATP-binding subunit CLPT1, chloroplastic)
- LOC123096164 (chaperone protein ClpC2, chloroplastic)
- LOC123097306 (ATP-dependent Clp protease proteolytic subunit 6, chloroplastic)
- LOC123097501 (ATP-dependent Clp protease proteolytic subunit-related protein 3, chloroplastic)
- LOC123097672 (ATP-dependent Clp protease proteolytic subunit 5, chloroplastic)
- LOC123098065 (ATP-dependent Clp protease ATP-binding subunit CLPT1, chloroplastic)
- LOC123102898 (chaperone protein ClpC2, chloroplastic)
- LOC123104554 (chaperone protein ClpD1, chloroplastic)
- LOC123110954 (chaperone protein ClpC2, chloroplastic)
- LOC123112827 (chaperone protein ClpD1, chloroplastic)
- LOC123119951 (chaperone protein ClpC2, chloroplastic)
- LOC123122316 (chaperone protein ClpD1, chloroplastic)
- LOC123126827 (ATP-dependent Clp protease proteolytic subunit 4, chloroplastic)
- LOC123127440 (chaperone protein ClpC1, chloroplastic)
- LOC123137256 (chaperone protein ClpC1, chloroplastic)
- LOC123144540 (chaperone protein ClpC1, chloroplastic)
- LOC123149534 (ATP-dependent Clp protease proteolytic subunit-related protein 1, chloroplastic)
- LOC123181518 (ATP-dependent Clp protease proteolytic subunit 4, chloroplastic)
- LOC123183368 (ATP-dependent Clp protease proteolytic subunit-related protein 1, chloroplastic)
- LOC123186979 (ATP-dependent Clp protease adapter protein CLPS1, chloroplastic)
- LOC123189087 (chaperone protein ClpC1, chloroplastic)
- LOC123189122 (chaperone protein ClpD2, chloroplastic)
- TraesCS3B03G0448100
